Energy Metabolism in Deinococcus puniceus DY1
Subsystem of EMBL GEMs Deinococcus puniceus DY1, a genome-scale metabolic model of Deinococcus puniceus DY1. It holds 5 reactions and 4 genes.
The model file names no subsystems; reactions are grouped by the subsystem or pathway that their identifiers have in BiGG, VMH, KEGG or MetaCyc, so a group may be only a fragment of its pathway.

reaction | equation | compartment | EC | gene rule | PMID
Menaquinone:FAD oxidoreductase | FADH2 + Menaquinone 8 -> FAD + Menaquinol 8 | cytosol | - | WP_064014549.1 and WP_064015179.1 and WP_064015180.1 | -
Quinon:iron(III) oxidoreductase | 2 Fe3+ [extracellular space] + Ubiquinol [cytosol] -> 2 Fe2+ [extracellular space] + 2 H+ [extracellular space] + Ubiquinone [cytosol] | several | - | - | -
Flavodoxin : nadp reductase | 2 Flavodoxin reduced + H+ + NADH + 2 NADP+ <-> 2 Flavodoxin semi oxidized + NAD+ + 2 NADPH | cytosol | - | - | -
NAD:FAD oxidoreductase | FADH2 + 2 NAD+ + Ferredoxin (reduced form 4:2) <-> FAD + 2 NADH + Ferredoxin (oxidized form 4:2) | cytosol | - | WP_064015179.1 and WP_064015180.1 | -
NADH dehydrogenase | 3 H+ [cytosol] + NADH [cytosol] + Ubiquinone [cytosol] -> NAD+ [cytosol] + 2 H+ [extracellular space] + Ubiquinol [cytosol] | several | - | WP_064014386.1 | -

Genes: WP_064014549.1, WP_064015179.1, WP_064015180.1, WP_064014386.1